L-tryptophan biosynthesis in Halopteris paniculata
Subsystem of phaeogem Halopteris paniculata, a genome-scale metabolic model of Halopteris paniculata. It holds 5 reactions and 10 genes.

reaction | equation | compartment | EC | gene rule | PMID
ANTHRANSYN-RXN: Chorismate pyruvate-lyase (amino-accepting) | chorismate + L-glutamine -> H+ + anthranilate + L-glutamate + pyruvate | cytosol | - | (H_paniculata_contig25340_6898_1 and H_paniculata_contig27633_7567_1 and H_paniculata_contig69818_14924_1) or (H_paniculata_contig751_15490_1) or (H_paniculata_contig27633_7567_1 and H_paniculata_contig69818_14924_1) or (H_paniculata_contig27633_7567_1) or (H_paniculata_contig69818_14924_1) | -
PRTRANS-RXN: N-(5-Phospho-D-ribosyl)anthranilate:pyrophosphate | diphosphate + N-(5-phosphoribosyl)-anthranilate <-> anthranilate + 5-phospho-α-D-ribose 1-diphosphate | cytosol | - | H_paniculata_contig6771_14684_1 | -
PRAISOM-RXN: N-(5-Phospho-beta-D-ribosyl)anthranilate ketol-isomerase | N-(5-phosphoribosyl)-anthranilate -> 1-(2-carboxyphenylamino)-1-deoxy-D-ribulose 5-phosphate | cytosol | - | (H_paniculata_contig27633_7567_1 and H_paniculata_contig69818_14924_1) or (H_paniculata_contig25340_6898_1 and H_paniculata_contig27633_7567_1 and H_paniculata_contig69818_14924_1) or (H_paniculata_contig27633_7567_1) or (H_paniculata_contig69818_14924_1) | -
IGPSYN-RXN: 1-(2-Carboxyphenylamino)-1-deoxy-D-ribulose-5-phosphate | H+ + 1-(2-carboxyphenylamino)-1-deoxy-D-ribulose 5-phosphate -> (1S,2R)-1-C-(indol-3-yl)glycerol 3-phosphate + CO2 + H2O | cytosol | - | (H_paniculata_contig27633_7567_1) or (H_paniculata_contig1253_1593_1) or (H_paniculata_contig69818_14924_1) or (H_paniculata_contig12818_1773_1) or (H_paniculata_contig18407_4516_1) or (H_paniculata_contig25340_6898_1) or (H_paniculata_contig1253_1593_1 and H_paniculata_contig15477_3204_1) or (H_paniculata_contig15477_3204_1) or (H_paniculata_contig27633_7567_1 and H_paniculata_contig69818_14924_1) or (H_paniculata_contig25340_6898_1 and H_paniculata_contig27633_7567_1 and H_paniculata_contig69818_14924_1) | -
RXN0-2381: indole-3-glycerol-phosphate lyase | (1S,2R)-1-C-(indol-3-yl)glycerol 3-phosphate <-> indole + D-glyceraldehyde 3-phosphate | cytosol | - | (H_paniculata_contig27633_7567_1) or (H_paniculata_contig1959_4968_1) or (H_paniculata_contig25340_6898_1 and H_paniculata_contig27633_7567_1 and H_paniculata_contig69818_14924_1) or (H_paniculata_contig25340_6898_1) or (H_paniculata_contig69818_14924_1) or (H_paniculata_contig27633_7567_1 and H_paniculata_contig69818_14924_1) | -

Genes: H_paniculata_contig25340_6898_1, H_paniculata_contig27633_7567_1, H_paniculata_contig69818_14924_1, H_paniculata_contig751_15490_1, H_paniculata_contig1253_1593_1, H_paniculata_contig12818_1773_1, H_paniculata_contig18407_4516_1, H_paniculata_contig15477_3204_1, H_paniculata_contig6771_14684_1, H_paniculata_contig1959_4968_1